# beta-Lactam resistance - Algihabitans albus
KEGG pathway aalu01501
Organism: Algihabitans albus (Prokaryotes > Bacteria > Alphaproteobacteria > Algihabitans)
The steps and any description are KEGG's general ones. This genome's genes are matched to them by orthology.
Only part of this genome's gene assignments is listed here.
Class: Human Diseases > Drug resistance: antimicrobial

Interactions and regulation (reference wiring, genes placed by orthology):
- beta-Lactam antibiotics inhibits ABWI00_16055 [mrcA]/ABWI00_16690 [mrcA], mrdA, ABWI00_11335 [ftsI] and ABWI00_11765 [acrB]/ABWI00_13840 [acrB].

Genes:
- nagZ (ABWI00_06215): (GenBank) beta-N-acetylhexosaminidase [K01207; EC 3.2.1.52]
- ABWI00_11335: penicillin-binding protein 2 [K03587; EC 3.4.16.4]
- ABWI00_16055: penicillin-binding protein 1A [K05366; EC 2.4.99.28, 3.4.16.4]
- ABWI00_16690: PBP1A family penicillin-binding protein [K05366; EC 2.4.99.28, 3.4.16.4]
- mrdA (ABWI00_18790): (GenBank) penicillin-binding protein 2 [K05515; EC 3.4.16.4]
- ABWI00_11765: efflux RND transporter permease subunit [K18138]
- ABWI00_13840: multidrug efflux RND transporter permease subunit [K18138]
